Clusters of the STRING functional association network
Organism: Mixia osmundae IAM 14324
Each line gives the genes, then the name.

Mo00136, Mo00562, Mo00884, Mo00967, Mo01182, Mo01705, Mo02280, Mo02796, Mo03132, Mo03252, Mo03475, Mo04141, Mo04306, Mo04324, Mo05516, Mo06336, Mo06351, Mo05874, Mo06138 -> COPI-dependent Golgi-to-ER retrograde traffic
Mo00136, Mo00562, Mo00884, Mo00967, Mo01182, Mo02796, Mo03252, Mo03475, Mo04141, Mo04306, Mo05516, Mo06336, Mo05874, Mo06138 -> COPI vesicle coat, and GOLD domain
Mo02796, Mo03252, Mo04141, Mo05516, Mo05874 -> COPI vesicle coat
Mo00142, Mo02475, Mo02588, Mo02593, Mo03319, Mo05984 -> Mixed, incl. NodB homology domain, and HEAT repeat
Mo00967, Mo01182, Mo04306, Mo06336, Mo06138 -> GOLD domain
Mo00041, Mo00106, Mo00360, Mo00992, Mo01025, Mo01073, Mo01140, Mo01206, Mo01497, Mo01698, Mo01788, Mo01960, Mo02111, Mo02149, Mo02284, Mo02669, Mo02990, Mo03166, Mo03224, Mo03697, Mo03825, Mo03920, Mo04033, Mo04440, Mo04639, Mo05015, Mo05121, Mo05335, Mo05491, Mo05600, Mo05621, Mo05648, Mo05720, Mo06465, Mo06537, Mo06546, Mo06714 -> Mixed, incl. RAB geranylgeranylation, and HOPS complex
Mo00041, Mo00106, Mo00360, Mo01025, Mo01497, Mo01788, Mo01960, Mo02111, Mo02284, Mo03224, Mo03825, Mo04033, Mo04440, Mo05015, Mo05121, Mo05491, Mo05600, Mo05621, Mo05720, Mo06546 -> RAB geranylgeranylation, and Vacuolar protein sorting-associated protein 9-like
Mo00041, Mo00360, Mo01497, Mo01960, Mo02111, Mo02284, Mo03825, Mo04440, Mo05015, Mo05720 -> RAB geranylgeranylation
Mo00041, Mo00360, Mo02111, Mo05015, Mo05720 -> GDP dissociation inhibitor, and RAB geranylgeranylation
Mo00106, Mo01025, Mo01788, Mo03224, Mo04033, Mo05121, Mo05491, Mo05600, Mo05621, Mo06546 -> Mixed, incl. Vacuolar protein sorting-associated protein 9-like, and VHS domain
Mo00106, Mo01788, Mo04033, Mo05121, Mo05491 -> Vacuolar protein sorting-associated protein 9-like, and Endosomal vesicle fusion
Mo00992, Mo01073, Mo01140, Mo01206, Mo01698, Mo02149, Mo02669, Mo02990, Mo03166, Mo03697, Mo03920, Mo04639, Mo05335, Mo05648, Mo06465, Mo06537, Mo06714 -> HOPS complex, and Vesicle fusion
Mo01073, Mo01140, Mo02149, Mo02990, Mo03166, Mo03697, Mo03920, Mo04639, Mo05335, Mo06465, Mo06537 -> HOPS complex, and Endosomal vesicle fusion
Mo01073, Mo01140, Mo02149, Mo05335, Mo06465 -> HOPS complex
Mo00133, Mo00599, Mo00740, Mo00984, Mo01258, Mo01476, Mo02052, Mo02732, Mo02978, Mo03039, Mo04244, Mo05195, Mo05200, Mo05308, Mo06068 -> Exocyst, and GDP/GTP exchange factor Sec2p
Mo00133, Mo00740, Mo00984, Mo01258, Mo01476, Mo02052, Mo03039, Mo04244 -> Exocyst
Mo00059, Mo00093, Mo00256, Mo00633, Mo00720, Mo00776, Mo01265, Mo01455, Mo01796, Mo01941, Mo02024, Mo02166, Mo02197, Mo02240, Mo02303, Mo02342, Mo02417, Mo02713, Mo02808, Mo03077, Mo03214, Mo03963, Mo03867, Mo04025, Mo04221, Mo04286, Mo04474, Mo04633, Mo04659, Mo04804, Mo04917, Mo04992, Mo05120, Mo05342, Mo05480, Mo05517, Mo05637, Mo05811, Mo06148, Mo06389 -> Mixed, incl. Clathrin binding, and Retrograde transport, endosome to Golgi
Mo00059, Mo00093, Mo00256, Mo00633, Mo00776, Mo01796, Mo01941, Mo02166, Mo02197, Mo02240, Mo02303, Mo02342, Mo02417, Mo02713, Mo03077, Mo03214, Mo03963, Mo03867, Mo04025, Mo04221, Mo04474, Mo04633, Mo04659, Mo04804, Mo04917, Mo04992, Mo05342, Mo05517, Mo05637, Mo06389 -> Mixed, incl. Clathrin binding, and BAR domain
Mo00059, Mo00256, Mo00633, Mo00776, Mo01796, Mo01941, Mo02166, Mo02197, Mo02240, Mo02303, Mo02342, Mo02417, Mo02713, Mo03077, Mo03214, Mo03963, Mo03867, Mo04025, Mo04221, Mo04474, Mo04633, Mo04659, Mo04917, Mo05342, Mo06389 -> Clathrin binding, and AP-3 adaptor complex
Mo00059, Mo02197, Mo02240, Mo02342, Mo02417, Mo03867, Mo04025, Mo04474, Mo04659, Mo04917, Mo05342 -> Clathrin binding, and EH domain
Mo02240, Mo02342, Mo02417, Mo03867, Mo04917 -> Clathrin light chain binding, and EH domain
Mo00256, Mo02166, Mo02713, Mo03077, Mo04221, Mo04633 -> AP-1 adaptor complex, and AP complex subunit beta
Mo00720, Mo01265, Mo01455, Mo02024, Mo02808, Mo04286, Mo05120, Mo05480, Mo05811, Mo06148 -> Retromer complex, and PhoX homologous domain, present in p47phox and p40phox.
Mo01265, Mo02808, Mo04286, Mo05120, Mo05480 -> Retromer complex
Mo00071, Mo00655, Mo00769, Mo00986, Mo01047, Mo03122, Mo03342, Mo03366, Mo03386, Mo03453, Mo04087, Mo04800, Mo05026, Mo05141, Mo05699, Mo06040, Mo06373 -> Inositol phosphate metabolism
Mo00071, Mo00986, Mo01047, Mo03386, Mo03453, Mo04087, Mo04800, Mo05026, Mo05141, Mo05699, Mo06040, Mo06373 -> PI Metabolism
Mo00986, Mo03453, Mo04087, Mo05141, Mo05699, Mo06373 -> Phosphatidylinositol phosphate phosphatase activity, and Synthesis of PIPs at the ER membrane
Mo00601, Mo00457, Mo00469, Mo00489, Mo00613, Mo00679, Mo00689, Mo00765, Mo00917, Mo00939, Mo01041, Mo01126, Mo01429, Mo01638, Mo01682, Mo01795, Mo01800, Mo01799, Mo01870, Mo01911, Mo01980, Mo02084, Mo02170, Mo02206, Mo02211, Mo02474, Mo02479, Mo02621, Mo02775, Mo02965, Mo03379, Mo03456, Mo03465, Mo03464, Mo03804, Mo03831, Mo04049, Mo04211, Mo04298, Mo04369, Mo04503, Mo04641, Mo04813, Mo04986, Mo05073, Mo05262, Mo05594, Mo05642, Mo06180, Mo06045, Mo06118, Mo06693 -> RHO GTPase cycle, and Ras-like guanine nucleotide exchange factor
Mo00601, Mo00457, Mo00469, Mo00489, Mo00613, Mo00679, Mo00689, Mo00765, Mo00917, Mo00939, Mo01126, Mo01429, Mo01638, Mo01682, Mo01795, Mo01800, Mo01799, Mo01911, Mo01980, Mo02084, Mo02170, Mo02206, Mo02211, Mo02474, Mo02479, Mo02621, Mo02775, Mo02965, Mo03379, Mo03456, Mo03465, Mo03464, Mo03831, Mo04049, Mo04211, Mo04298, Mo04369, Mo04503, Mo04813, Mo04986, Mo05073, Mo05594, Mo05642, Mo06180, Mo06045, Mo06118, Mo06693 -> RHO GTPase cycle, and Ras-like guanine nucleotide exchange factor
Mo00601, Mo00457, Mo00469, Mo00489, Mo00613, Mo00689, Mo00765, Mo00917, Mo00939, Mo01126, Mo01429, Mo01638, Mo01682, Mo01795, Mo01911, Mo01980, Mo02084, Mo02170, Mo02206, Mo02479, Mo02621, Mo02775, Mo02965, Mo03379, Mo03831, Mo04049, Mo04211, Mo04298, Mo04369, Mo04813, Mo04986, Mo05594, Mo05642, Mo06045, Mo06118 -> Mixed, incl. RHOD GTPase cycle, and Dbl homology (DH) domain
Mo02043, Mo03625, Mo03890, Mo05172, Mo06291 -> Rab-GAP-TBC domain
Mo00866, Mo01029, Mo01721, Mo02033, Mo03727, Mo03973, Mo04757, Mo04974, Mo05563, Mo05587, Mo06786 -> TRAPP complex
Mo00866, Mo03727, Mo03973, Mo05563, Mo05587, Mo06786 -> TRAPPI protein complex
Mo00601, Mo00469, Mo00689, Mo00765, Mo00917, Mo00939, Mo01126, Mo01429, Mo01682, Mo01795, Mo01911, Mo02170, Mo02206, Mo02621, Mo02775, Mo02965, Mo03379, Mo03831, Mo04049, Mo04298, Mo04369, Mo04813, Mo04986, Mo05594, Mo05642, Mo06045 -> Mixed, incl. RHOD GTPase cycle, and G alpha (12/13) signalling events
Mo00601, Mo00469, Mo00689, Mo00917, Mo00939, Mo01429, Mo01682, Mo01911, Mo02206, Mo02621, Mo02775, Mo02965, Mo03379, Mo03831, Mo04049, Mo04298, Mo04369, Mo05594, Mo05642 -> Mixed, incl. Rho (Ras homology) subfamily of Ras-like small GTPases, and G alpha (12/13) signalling events
Mo00016, Mo02143, Mo02161, Mo02175, Mo03120, Mo03260, Mo05313, Mo05683, Mo05883, Mo05899 -> Rap1 signalling, and GPN-loop GTPase
Mo00016, Mo02143, Mo02161, Mo05313, Mo05899 -> Rap1 signalling
Mo00601, Mo00469, Mo00917, Mo00939, Mo01429, Mo01682, Mo02775, Mo02965, Mo03831, Mo05594, Mo05642 -> CD28 dependent Vav1 pathway, and CDC42 GTPase cycle
Mo00305, Mo00678, Mo00953, Mo01204, Mo01327, Mo01375, Mo01739, Mo01752, Mo01924, Mo02010, Mo02093, Mo02314, Mo02319, Mo02438, Mo02562, Mo02608, Mo02765, Mo02872, Mo03027, Mo03083, Mo03185, Mo03466, Mo03561, Mo03772, Mo03778, Mo03848, Mo04090, Mo04093, Mo04916, Mo05031, Mo05072, Mo05300, Mo05309, Mo05511, Mo05527, Mo05643, Mo05646, Mo05792, Mo06181, Mo05859, Mo06004, Mo06427 -> Mixed, incl. Autophagy - other, and Sulfur relay system
Mo00678, Mo00953, Mo01327, Mo01375, Mo01739, Mo01752, Mo01924, Mo02314, Mo02319, Mo02438, Mo02562, Mo02608, Mo02765, Mo03027, Mo03466, Mo03561, Mo03772, Mo03778, Mo04090, Mo04093, Mo04916, Mo05031, Mo05072, Mo05300, Mo05511, Mo05527, Mo05643, Mo05646, Mo06181, Mo05859, Mo06004 -> Autophagy - other, and Chloride
